Urea cycle in Gloeophyllum trabeum ATCC 11539

Class: Nitrogen metabolism. Proteins placed by automatic annotation (unreviewed entries).

Sub-pathway: L-ornithine and urea from L-arginine
Step 1 of 1: arginase (EC 3.5.3.1). Genes: GLOTRDRAFT_56391 (S7QF21)
  L-arginine + H2O = urea + L-ornithine [RHEA:20569]
